# RNA processing > RNA 3'-end processing > snRNA maturation

Organism: Triticum aestivum
Source: MapMan bin assignment (PLAZA 5.0)

RNA processing > RNA 3'-end processing > snRNA maturation > DSP snRNA processing complex (20):
LOC123062992, LOC123068672, LOC123071881, LOC123077187, LOC123080191, LOC123080198, LOC123085499, LOC123086571, LOC123087530, LOC123092532, LOC123097848, LOC123104789, LOC123113071, LOC123114298, LOC123114403, LOC123122590, LOC123123964, LOC123127952, TraesCS4A03G0839800, TraesCS4D03G0211800

Identifier: 16.3.2
Parent bin: RNA processing > RNA 3'-end processing
Child terms with annotated genes: RNA processing > RNA 3'-end processing > snRNA maturation > DSP snRNA processing complex (20)
